External stimuli response > light > red/far red light > phytochrome signalling mediator (SRR1)
Chenopodium quinoa, MapMan bin assignment (MapMan store resource 546)

Identifier: 26.1.1.10
Parent bin: External stimuli response > light > red/far red light

Genes assigned to this bin (2):
- aur62026879-ra
- aur62037195-ra
